Organism: Actinotalea fermentans. Proteins placed by automatic annotation (unreviewed entries).

Sub-pathway: 5-aminolevulinate from L-glutamyl-tRNA(Glu)
Step 1 of 2: glutamyl-tRNA reductase (EC 1.2.1.70). Genes: hemA (AFE02nite_33140, A0A511Z2A2)
  (S)-4-amino-5-oxopentanoate + tRNA(Glu) + NADP(+) = L-glutamyl-tRNA(Glu) + NADPH + H(+) [RHEA:12344]
Step 2 of 2: glutamate-1-semialdehyde 2,1-aminomutase (EC 5.4.3.8). Genes: hemL (AFE02nite_33060, A0A511Z290)
  (S)-4-amino-5-oxopentanoate = 5-aminolevulinate [RHEA:14265]

Sub-pathway: coproporphyrinogen-III from 5-aminolevulinate
Step 1 of 4: porphobilinogen synthase (EC 4.2.1.24). Genes: hemB (AFE02nite_33070, A0A511Z2A6)
  2 5-aminolevulinate = porphobilinogen + 2 H2O + H(+) [RHEA:24064]
Step 4 of 4: uroporphyrinogen decarboxylase (EC 4.1.1.37). Genes: hemE (AFE02nite_33130, A0A511Z2A4)
  uroporphyrinogen III + 4 H(+) = coproporphyrinogen III + 4 CO2 [RHEA:19865]

Pathway: protoporphyrin-IX biosynthesis (porphyrin-containing compound metabolism) in Actinotalea fermentans.
